Organism: Tranquillimonas alkanivorans. Proteins placed by automatic annotation (unreviewed entries).

Sub-pathway: UDP-N-acetyl-alpha-D-glucosamine from N-acetyl-alpha-D-glucosamine 1-phosphate
Step 1 of 1: UDP-N-acetylglucosamine diphosphorylase (EC 2.7.7.23); glucosamine-1-phosphate N-acetyltransferase (EC 2.3.1.157). Genes: glmU (SAMN04488047_11140, A0A1I5SIW7)
  N-acetyl-alpha-D-glucosamine 1-phosphate + UTP + H(+) = UDP-N-acetyl-alpha-D-glucosamine + diphosphate [RHEA:13509]
  alpha-D-glucosamine 1-phosphate + acetyl-CoA = N-acetyl-alpha-D-glucosamine 1-phosphate + CoA + H(+) [RHEA:13725]

Pathway: UDP-N-acetyl-alpha-D-glucosamine biosynthesis (nucleotide-sugar biosynthesis) in Tranquillimonas alkanivorans.
